Organism: Arabidopsis lyrata
Source: AlyrataCyc enzyme list, placed on PMN pathways by enzyme name (computationally predicted pathway/genome database)

Reaction steps:
1. β-D-fructofuranose 6-phosphate <=> D-mannopyranose 6-phosphate (EC 5.3.1.8)
   enzyme: mannose-6-phosphate isomerase, encoded by AL5G23020, AL5G15670, AL3G11940, AL2G25420
2. D-mannopyranose 6-phosphate + NADPH + H+ => NADP+ + D-mannitol 1-phosphate (EC 1.1.1.224)
   enzyme: mannose 6-phosphate reductase, encoded by AL4G10400, AL4G10390
3. H2O + D-mannitol 1-phosphate => phosphate + D-mannitol (EC 3.1.3.22)
   no enzyme is linked to this step in the database

Genes (6): AL5G23020, AL5G15670, AL3G11940, AL2G25420, AL4G10400, AL4G10390

Pathway name: mannitol biosynthesis

Identifier: PWY-3881
Pathway class: Alditol Biosynthesis
Evidence in the reference record: computational

Summary (from the reference record of this pathway):
Mannitol, a six carbon polyol, is the most widely distributed sugar alcohol in nature and has been reported in more than 100 species of vascular plants. Mannitol is known as a 'compatible solute' because its accumulation does not interfere with normal metabolism. High compatible solute concentrations prevent loss of water or balance salt accumulation; however protection may also occur at concentrations too low for significant osmotic effects. It has been suggested that sugar alcohols, because of their water-like hydroxyl groups, may mimic the structure of water and maintain an artificial sphere of hydration around macromolecules. They have also been postulated as scavengers of activated oxygen species preventing peroxidation of lipids and resulting cell damage. In plants, mannitol comprises a significant portion of the soluble carbohydrates in many species. Mannitol synthesis occurs simultaneously with either sucrose synthesis or with raffinose saccharide synthesis. To date no plants have been found that only produce mannitol. Mannitol is a major photosynthetic product and form of transportable carbohydrate comprising 10 to 60% of the soluble carbohydrates. Additionally, mannitol-producing plants exhibit a high degree of salt tolerance. In higher plants, mannitol biosynthesis occurs via the isomerization of fructose-6-phosphate to mannose-6-phosphate which is in turn converted to mannitol-1-phosphate by the NADPH-dependent mannose-6-phosphate reductase, M6PR. The final step of conversion of mannitol-1-phosphate to mannitol is irreversible. Interestingly, transgenic Arabidopsis plants overexpressing Apium graveolens M6PR were shown to produce mannitol but also a mannitol-derivative: 1-O-β-D-glucopyranosyl-D-mannitol (GPM), one of two constituents of the industrial sweetener isomalt. Incidentally, these transgenic plants were also shown to have increased salt-tolerance without any observed phenotypical defects.
